Organism: Amycolatopsis suaedae. Proteins placed by automatic annotation (unreviewed entries).

Sub-pathway: 2-hydroxy-3-oxobutyl phosphate from D-ribulose 5-phosphate
Step 1 of 1: 3,4-dihydroxy-2-butanone-4-phosphate synthase (EC 4.1.99.12); GTP cyclohydrolase II (EC 3.5.4.25). Genes: ribBA (EWH70_00705, A0A4Q7JES3)
  D-ribulose 5-phosphate = (2S)-2-hydroxy-3-oxobutyl phosphate + formate + H(+) [RHEA:18457]
  GTP + 4 H2O = 2,5-diamino-6-hydroxy-4-(5-phosphoribosylamino)-pyrimidine + formate + 2 phosphate + 3 H(+) [RHEA:23704]

Sub-pathway: 5-amino-6-(D-ribitylamino)uracil from GTP
Step 1 of 4: GTP cyclohydrolase II (EC 3.5.4.25). Genes: ribA (EWH70_25445, A0A4Q7J2R3)
  GTP + 4 H2O = 2,5-diamino-6-hydroxy-4-(5-phosphoribosylamino)-pyrimidine + formate + 2 phosphate + 3 H(+) [RHEA:23704]

Sub-pathway: riboflavin from 2-hydroxy-3-oxobutyl phosphate and 5-amino-6-(D-ribitylamino)uracil
Step 1 of 2: 6,7-dimethyl-8-ribityllumazine synthase (EC 2.5.1.78). Genes: ribH (EWH70_00710, A0A4Q7JFJ4)
  (2S)-2-hydroxy-3-oxobutyl phosphate + 5-amino-6-(D-ribitylamino)uracil = 6,7-dimethyl-8-(1-D-ribityl)lumazine + phosphate + 2 H2O + H(+) [RHEA:26152]

Pathway: riboflavin biosynthesis (cofactor biosynthesis) in Amycolatopsis suaedae.
